Pathway: Pentose and glucuronate interconversions - Clupea harengus (Atlantic herring)
KEGG pathway char00040
Organism: Clupea harengus (Atlantic herring) (Eukaryotes > Animals > Fishes > other Teleostei)
Derived from the reference map by orthology, which does not show that the pathway is active here.
Class: Metabolism > Carbohydrate metabolism

Glucuronate pathway (uronate pathway) (module M00014, complete in this genome):
1) UDP-glucose <=> UDP-glucuronate. UDP-glucose + H2O + 2 NAD+ <=> UDP-glucuronate + 2 NADH + 2 H+ (R00286, EC 1.1.1.22). Catalysed by UDPglucose 6-dehydrogenase: 105892446, ugdh (105903996).
2) UDP-glucuronate <=> beta-D-Glucuronoside. UDP-glucuronate + ROH <=> UDP + beta-D-Glucuronoside (R01383, EC 2.4.1.17). Catalysed by glucuronosyltransferase: 105888950, 105888953, 105888961, 105892331, 105892333, 105892510, 105892771, ugt1b1 (105893326), 105898547, ugt5g2 (105902367), 105902453, 105902454, 105902534, 105902657, 105902658, 105902661, ugt2b3 (105902920), 105903084, 105903105, ugt5e1 (105906375), 116217914, 116219999, 116225256, 122128480, 122130402, 122130403, ugt5d1 (122130981), 122132950.
3) beta-D-Glucuronoside => D-Glucuronate. H2O + beta-D-Glucuronoside <=> D-Glucuronate + Alcohol (R01478, EC 3.2.1.31). Catalysed by beta-glucuronidase: gusb (105896092); klotho: kl (105896194).
4) D-Glucuronate <=> L-Gulonate. L-Gulonate + NADP+ <=> D-Glucuronate + NADPH + H+ (R01481, EC 1.1.1.2). Catalysed by alcohol dehydrogenase (NADP+): akr1a1a (105901177), akr1a1b (105904434).
5) L-Gulonate <=> 3-Dehydro-L-gulonate. L-Gulonate + NAD+ <=> 3-Dehydro-L-gulonate + NADH + H+ (R02640, EC 1.1.1.45). Catalysed by L-gulonate 3-dehydrogenase: cryl1 (105913276).
6) 3-Dehydro-L-gulonate <=> L-Xylulose. Reaction R01905. No gene is listed for this step.
7) L-Xylulose <=> Xylitol. Xylitol + NADP+ <=> L-Xylulose + NADPH + H+ (R01904, EC 1.1.1.10). Catalysed by L-xylulose reductase: dcxr (105891206).
8) Xylitol <=> D-Xylulose. Xylitol + NAD+ <=> D-Xylulose + NADH + H+ (R01896, EC 1.1.1.14). Catalysed by L-iditol 2-dehydrogenase: sord (105906253).
9) D-Xylulose <=> D-Xylulose 5-phosphate. ATP + D-Xylulose <=> ADP + D-Xylulose 5-phosphate (R01639, EC 2.7.1.17). Catalysed by xylulokinase: xylb (105894756).

Further reactions:
  D-Glucose 1-phosphate => UDP-glucose. UTP + D-Glucose 1-phosphate <=> Diphosphate + UDP-glucose (R00289, EC 2.7.7.9). Catalysed by UTP--glucose-1-phosphate uridylyltransferase: ugp2b (105893478), ugp2a (105909394).
  D-Glucuronate <=> D-Glucuronate 1-phosphate. ATP + D-Glucuronate <=> ADP + D-Glucuronate 1-phosphate (R01476, EC 2.7.1.43). Catalysed by glucuronokinase: gkup (105893755).
  Xylitol <=> D-Xylose. Xylitol + NADP+ <=> D-Xylose + NADPH + H+ (R01431, EC 1.1.1.21). Catalysed by aldehyde reductase: akr1b1.2 (105910487).
  D-Xylose <=> D-Xylulose (R01432, EC 5.3.1.5). Catalysed by xylose isomerase: 105896372.
  D-Ribulose 5-phosphate <=> D-Xylulose 5-phosphate (R01529, EC 5.1.3.1). Catalysed by ribulose-phosphate 3-epimerase: rpe (122132066).
  D-Ribulose <=> D-Ribulose 5-phosphate. ATP + D-Ribulose <=> ADP + D-Ribulose 5-phosphate (R01526, EC 2.7.1.47). Catalysed by D-ribulokinase: fggy (105891357).
  L-Arabitol <=> L-Arabinose. L-Arabitol + NAD+ <=> L-Arabinose + NADH + H+ (R01758, EC 1.1.1.21). Catalysed by aldehyde reductase: akr1b1.2.
  L-Arabitol <=> L-Arabinose. L-Arabitol + NADP+ <=> L-Arabinose + NADPH + H+ (R01759, EC 1.1.1.21). Catalysed by aldehyde reductase: akr1b1.2.
  D-Ribitol 5-phosphate <=> CDP-ribitol. CTP + D-Ribitol 5-phosphate <=> Diphosphate + CDP-ribitol (R02921, EC 2.7.7.40). Catalysed by D-ribitol-5-phosphate cytidylyltransferase: crppa (105894068).

Modules complete in this genome:
  Glucuronate pathway (uronate pathway) (M00014)
